# Citrate cycle (TCA cycle) - Planococcus versutus
KEGG pathway pll00020
Organism: Planococcus versutus (Prokaryotes > Bacteria > Bacilli > Planococcus)
Projected from a reference pathway through KEGG orthologs, so not all of it need apply to this organism.
Class: Metabolism > Carbohydrate metabolism

The citrate cycle (TCA cycle, Krebs cycle) is an important aerobic pathway for the final steps of the oxidation of carbohydrates and fatty acids. The cycle starts with acetyl-CoA, the activated form of acetate, derived from glycolysis and pyruvate oxidation for carbohydrates and from beta oxidation of fatty acids. The two-carbon acetyl group in acetyl-CoA is transferred to the four-carbon compound of oxaloacetate to form the six-carbon compound of citrate. In a series of reactions two carbons in citrate are oxidized to CO2 and the reaction pathway supplies NADH for use in the oxidative phosphorylation and other metabolic processes. The pathway also supplies important precursor metabolites including 2-oxoglutarate. At the end of the cycle the remaining four-carbon part is transformed back to oxaloacetate. According to the genome sequence data, many organisms seem to lack genes for the full cycle, but contain genes for specific segments.

Citrate cycle (TCA cycle, Krebs cycle) (module M00009, complete in this genome):
1. Acetyl-CoA + Oxaloacetate <=> Citrate. Citrate + CoA <=> Acetyl-CoA + H2O + Oxaloacetate (R00351, EC 2.3.3.1, 2.3.3.5). Catalysed by citrate synthase: I858_006960, I858_001345.
2. Citrate <=> Isocitrate. Citrate <=> cis-Aconitate + H2O (R01325, EC 4.2.1.3). Catalysed by aconitate hydratase: I858_015925. Then: Isocitrate <=> cis-Aconitate + H2O (R01900, EC 4.2.1.3). Catalysed by aconitate hydratase: I858_015925. Alternatively: Citrate <=> Isocitrate (R01324, EC 4.2.1.3). Catalysed by aconitate hydratase: I858_015925.
3. Isocitrate => 2-Oxoglutarate. Isocitrate + NADP+ <=> Oxalosuccinate + NADPH + H+ (R01899, EC 1.1.1.42). Catalysed by isocitrate dehydrogenase: I858_001340. Then: Oxalosuccinate <=> 2-Oxoglutarate + CO2 (R00268, EC 1.1.1.42). Catalysed by isocitrate dehydrogenase: I858_001340. Alternatively: Isocitrate + NADP+ <=> 2-Oxoglutarate + CO2 + NADPH + H+ (R00267, EC 1.1.1.42). Catalysed by isocitrate dehydrogenase: I858_001340.
4. 2-Oxoglutarate + Enzyme N6-(lipoyl)lysine => [Dihydrolipoyllysine-residue succinyltransferase] S-succinyldihydrolipoyllysine. 2-Oxoglutarate + Thiamin diphosphate <=> 3-Carboxy-1-hydroxypropyl-ThPP + CO2 (R00621, EC 1.2.4.2). Catalysed by 2-oxoglutarate dehydrogenase E1 component: I858_014695. Then: 3-Carboxy-1-hydroxypropyl-ThPP + Enzyme N6-(lipoyl)lysine <=> [Dihydrolipoyllysine-residue succinyltransferase] S-succinyldihydrolipoyllysine + Thiamin diphosphate (R03316, EC 1.2.4.2). Catalysed by 2-oxoglutarate dehydrogenase E1 component: I858_014695. Alternatively: 2-Oxoglutarate + Enzyme N6-(lipoyl)lysine <=> [Dihydrolipoyllysine-residue succinyltransferase] S-succinyldihydrolipoyllysine + CO2 (R01700, EC 1.2.4.2). Catalysed by 2-oxoglutarate dehydrogenase E1 component: I858_014695.
5. [Dihydrolipoyllysine-residue succinyltransferase] S-succinyldihydrolipoyllysine <=> Succinyl-CoA + Enzyme N6-(dihydrolipoyl)lysine. Succinyl-CoA + Enzyme N6-(dihydrolipoyl)lysine <=> CoA + [Dihydrolipoyllysine-residue succinyltransferase] S-succinyldihydrolipoyllysine (R02570, EC 2.3.1.61). Catalysed by 2-oxoglutarate dehydrogenase E2 component (dihydrolipoamide succinyltransferase): I858_014700.
6. Enzyme N6-(dihydrolipoyl)lysine <=> Enzyme N6-(lipoyl)lysine. Enzyme N6-(dihydrolipoyl)lysine + NAD+ <=> Enzyme N6-(lipoyl)lysine + NADH + H+ (R07618, EC 1.8.1.4). Catalysed by dihydrolipoyl dehydrogenase: I858_015445, I858_012705.
7. Succinyl-CoA <=> Succinate. ATP + Succinate + CoA <=> ADP + Orthophosphate + Succinyl-CoA (R00405, EC 6.2.1.5). Catalysed by succinyl-CoA synthetase alpha subunit: I858_013305; succinyl-CoA synthetase beta subunit: I858_013300. Alternatively: Succinyl-CoA + Acetate <=> Acetyl-CoA + Succinate (R10343, EC 2.8.3.18). Catalysed by succinyl-CoA:acetate CoA-transferase: I858_009220.
8. Succinate <=> Fumarate. Quinone + Succinate <=> Hydroquinone + Fumarate (R02164, EC 1.3.5.1). Catalysed by succinate dehydrogenase flavoprotein subunit: I858_001115; succinate dehydrogenase iron-sulfur subunit: I858_001110, I858_014400; succinate dehydrogenase cytochrome b subunit: I858_001120.
9. Fumarate <=> (S)-Malate. (S)-Malate <=> Fumarate + H2O (R01082, EC 4.2.1.2). Catalysed by fumarate hydratase subunit alpha: I858_009855; fumarate hydratase subunit beta: I858_009860; fumarate hydratase, class II: I858_005715.
10. (S)-Malate => Oxaloacetate. (S)-Malate + NAD+ <=> Oxaloacetate + NADH + H+ (R00342, EC 1.1.1.37). Catalysed by malate dehydrogenase: I858_001335. Alternatively: (S)-Malate + Quinone <=> Oxaloacetate + Hydroquinone (R00361, EC 1.1.5.4). Catalysed by malate dehydrogenase (quinone): I858_008065.

Pyruvate oxidation, pyruvate => acetyl-CoA (module M00307, complete in this genome):
1. Pyruvate + Thiamin diphosphate => 2-(alpha-Hydroxyethyl)thiamine diphosphate. Pyruvate + Thiamin diphosphate <=> 2-(alpha-Hydroxyethyl)thiamine diphosphate + CO2 (R00014, EC 1.2.4.1). Catalysed by pyruvate dehydrogenase E1 component subunit alpha: I858_012690, I858_004725; pyruvate dehydrogenase E1 component subunit beta: I858_004720, I858_012695.
2. 2-(alpha-Hydroxyethyl)thiamine diphosphate + Enzyme N6-(lipoyl)lysine <=> [Dihydrolipoyllysine-residue acetyltransferase] S-acetyldihydrolipoyllysine + Thiamin diphosphate (R03270, EC 1.2.4.1). Catalysed by pyruvate dehydrogenase E1 component subunit alpha: I858_012690, I858_004725; pyruvate dehydrogenase E1 component subunit beta: I858_004720, I858_012695.
3. [Dihydrolipoyllysine-residue acetyltransferase] S-acetyldihydrolipoyllysine <=> Acetyl-CoA + Enzyme N6-(dihydrolipoyl)lysine. Acetyl-CoA + Enzyme N6-(dihydrolipoyl)lysine <=> CoA + [Dihydrolipoyllysine-residue acetyltransferase] S-acetyldihydrolipoyllysine (R02569, EC 2.3.1.12). Catalysed by pyruvate dehydrogenase E2 component (dihydrolipoyllysine-residue acetyltransferase): I858_004715, I858_012700.
* Alternative to steps 1-3: Pyruvate => Acetyl-CoA. Pyruvate + CoA + NAD+ <=> Acetyl-CoA + CO2 + NADH + H+ (R00209, EC 1.2.1.104). Catalysed by pyruvate dehydrogenase E1 component subunit alpha: I858_012690, I858_004725; pyruvate dehydrogenase E1 component subunit beta: I858_004720, I858_012695; dihydrolipoyl dehydrogenase: I858_015445, I858_012705; pyruvate dehydrogenase E2 component (dihydrolipoyllysine-residue acetyltransferase): I858_004715, I858_012700.
4. Enzyme N6-(dihydrolipoyl)lysine <=> Enzyme N6-(lipoyl)lysine. Reaction R07618 (I858_015445, I858_012705), as in step 6 of module M00009.

Further reactions:
* Oxaloacetate => Phosphoenolpyruvate. ATP + Oxaloacetate <=> ADP + Phosphoenolpyruvate + CO2 (R00341, EC 4.1.1.49). Catalysed by phosphoenolpyruvate carboxykinase (ATP): I858_001890.
* Pyruvate => Oxaloacetate. ATP + Pyruvate + HCO3- <=> ADP + Orthophosphate + Oxaloacetate (R00344, EC 6.4.1.1). Catalysed by pyruvate carboxylase: I858_012785.

Compounds on the reference map, across all species:
Pyruvate; Acetyl-CoA; 2-Oxoglutarate; Oxaloacetate; Succinate; Thiamin diphosphate; Phosphoenolpyruvate; Succinyl-CoA; Fumarate; (S)-Malate; Citrate; Isocitrate; cis-Aconitate; 2-(alpha-Hydroxyethyl)thiamine diphosphate; Oxalosuccinate; 3-Carboxy-1-hydroxypropyl-ThPP; Enzyme N6-(lipoyl)lysine; Enzyme N6-(dihydrolipoyl)lysine; [Dihydrolipoyllysine-residue succinyltransferase] S-succinyldihydrolipoyllysine; [Dihydrolipoyllysine-residue acetyltransferase] S-acetyldihydrolipoyllysine

Modules complete in this genome:
* Citrate cycle, first carbon oxidation, oxaloacetate => 2-oxoglutarate (M00010)
* Citrate cycle, second carbon oxidation, 2-oxoglutarate => oxaloacetate (M00011)
* Gluconeogenesis, oxaloacetate => fructose-6P (M00003)
* Citrate cycle (TCA cycle, Krebs cycle) (M00009)
* Pyruvate oxidation, pyruvate => acetyl-CoA (M00307)
* Methylcitrate cycle (M00982)

Related pathways:
* Glycolysis / Gluconeogenesis; Ascorbate and aldarate metabolism; Fatty acid biosynthesis; Fatty acid degradation; Oxidative phosphorylation; Arginine biosynthesis; Alanine, aspartate and glutamate metabolism; Valine, leucine and isoleucine degradation; Tyrosine metabolism; D-Amino acid metabolism; Glyoxylate and dicarboxylate metabolism
